One subsystem of AGORA2 Lactobacillus johnsonii ERR2221124, a genome-scale metabolic model of Lactobacillus johnsonii ERR2221124, version 2.01: 5 reactions and 6 genes.
Reactions are grouped by the subsystem they have in other AGORA2 strains.

- S-Adenosyl-L-homocysteine + Water <=> Adenine + S-Ribosyl-L-homocysteine in the cytoplasm. S-adenosylhomocysteine nucleosidase reversible (EC 3.2.2.9), encoded by ERR2221124.contigs.RAST.CDS.1183 and ERR2221124.contigs.RAST.CDS.1183.
- S-Ribosyl-L-homocysteine => 4,5-dihydroxy-2,3-pentanedione + L-homocysteine in the cytoplasm. S-ribosylhomocysteine cleavage enzyme (EC 4.4.1.21), encoded by ERR2221124.contigs.RAST.CDS.309.
- L-Methionine Sulfoxide + Reduced thioredoxin <=> Water + L-methionine + Oxidized thioredoxin in the cytoplasm. L-methionine-S-oxide reductase, reversible (EC 1.8.4.13, 1.8.4.14), encoded by ERR2221124.contigs.RAST.CDS.1632.
- ATP + Water + L-methionine => S-Adenosyl-L-methionine + hydrogenphosphate + Diphosphate in the cytoplasm. Methionine Adenosyltransferase (EC 2.5.1.6), encoded by ERR2221124.contigs.RAST.CDS.7.
- L-serine => Ammonium + Pyruvate in the cytoplasm. L-Serine Ammonia-Lyase Ec:4.3.1.17, encoded by ERR2221124.contigs.RAST.CDS.1634 and ERR2221124.contigs.RAST.CDS.1635.

Subsystem: Methionine and cysteine metabolism